Pathway: Nitrotoluene degradation - Aeromonas caviae
KEGG pathway acav00633
Organism: Aeromonas caviae (Prokaryotes > Bacteria > other Gammaproteobacteria > Aeromonas)
The steps and any description are KEGG's general ones. This genome's genes are matched to them by orthology.
Only part of this genome's gene assignments is listed here.
Class: Metabolism > Xenobiotics biodegradation and metabolism

[Reactions]
- Trinitrotoluene => 4-Hydroxylamino-2,6-dinitrotoluene. Trinitrotoluene + 2 NADPH + 2 H+ <=> 4-Hydroxylamino-2,6-dinitrotoluene + 2 NADP+ + H2O (R08014, EC 1.-.-.-). Catalysed by N-ethylmaleimide reductase: VI35_17030.
- 2,4-Diamino-6-nitrotoluene <=> 2,4-Diamino-6-hydroxylaminotoluene (R08034, EC 1.12.99.6). Catalysed by hydrogenase small subunit: VI35_08515.
- Trinitrotoluene => 4-Hydroxylamino-2,6-dinitrotoluene. Trinitrotoluene + 2 NADH + 2 H+ <=> 4-Hydroxylamino-2,6-dinitrotoluene + 2 NAD+ + H2O (R08017, EC 1.-.-.-). Catalysed by N-ethylmaleimide reductase: VI35_17030.
- Trinitrotoluene => 2-Hydroxylamino-4,6-dinitrotoluene. Trinitrotoluene + 2 NADH + 2 H+ <=> 2-Hydroxylamino-4,6-dinitrotoluene + 2 NAD+ + H2O (R08042, EC 1.-.-.-). Catalysed by N-ethylmaleimide reductase: VI35_17030.
